A KEGG organism pathway
Organism: Hungatella hathewayi (Prokaryotes > Bacteria > Clostridia > Hungatella)
Derived from the reference map by orthology, which does not show that the pathway is active here.

Reaction sequence 1 (genes listed for only part of it)
Step 1: Pyruvate => (R)-2-Methylmalate. Reaction R07399. No gene is listed for this step.
Step 2: (R)-2-Methylmalate <=> 2-Methylmaleate. (R)-2-Methylmalate <=> 2-Methylmaleate + H2O (R03896, EC 4.2.1.35). Catalysed by 3-isopropylmalate/(R)-2-methylmalate dehydratase large subunit: leuC (NQ487_16020); 3-isopropylmalate/(R)-2-methylmalate dehydratase small subunit: leuD (NQ487_16015).
Step 3: 2-Methylmaleate <=> D-erythro-3-Methylmalate. 2-Methylmaleate + H2O <=> D-erythro-3-Methylmalate (R03898, EC 4.2.1.35). Catalysed by 3-isopropylmalate/(R)-2-methylmalate dehydratase large subunit: leuC; 3-isopropylmalate/(R)-2-methylmalate dehydratase small subunit: leuD.
Step 4: D-erythro-3-Methylmalate <=> 2-Oxobutanoate. 2-Oxobutanoate + CO2 + NADH + H+ <=> D-erythro-3-Methylmalate + NAD+ (R00994, EC 1.1.1.85). Catalysed by 3-isopropylmalate dehydrogenase: leuB (NQ487_26100).

Further reactions
Pyruvate => Parapyruvate. Parapyruvate <=> 2 Pyruvate (R00008, EC 4.1.3.17). Catalysed by 4-hydroxy-4-methyl-2-oxoglutarate aldolase: NQ487_27485.
Pyruvate => (S)-2-Acetolactate. (S)-2-Acetolactate + CO2 <=> 2 Pyruvate (R00226, EC 2.2.1.6). Catalysed by acetolactate synthase I/II/III large subunit: NQ487_04130, ilvB (NQ487_18665), ilvB (NQ487_26090); acetolactate synthase I/III small subunit: ilvN (NQ487_16040), ilvN (NQ487_18670).

This pathway is C5-Branched dibasic acid metabolism - Hungatella hathewayi.
KEGG pathway hhj00660
Class: Metabolism > Carbohydrate metabolism
